A KEGG organism pathway
Organism: Rhizobium tropici (Prokaryotes > Bacteria > Alphaproteobacteria > Rhizobium)
The steps and any description are KEGG's general ones. This genome's genes are matched to them by orthology.

## Reactions
* L-Glutamate => L-Glutamyl 5-phosphate. ATP + L-Glutamate <=> ADP + L-Glutamyl 5-phosphate (R00239, EC 2.7.2.11). Catalysed by glutamate 5-kinase: proB (RTCIAT899_CH18445), RTCIAT899_PB01805.
* L-Glutamyl 5-phosphate => L-Glutamate 5-semialdehyde. L-Glutamate 5-semialdehyde + Orthophosphate + NADP+ <=> L-Glutamyl 5-phosphate + NADPH + H+ (R03313, EC 1.2.1.41). Catalysed by glutamate-5-semialdehyde dehydrogenase: proA (RTCIAT899_CH18450).

This pathway is Carbapenem biosynthesis - Rhizobium tropici.
KEGG pathway rtr00332
Class: Metabolism > Biosynthesis of other secondary metabolites
